Arginine and proline metabolism - Pantoea vagans C9-1
KEGG pathway pva00330
Organism: Pantoea vagans C9-1 (Prokaryotes > Bacteria > Enterobacteria > Pantoea)
Derived from the reference map by orthology, which does not show that the pathway is active here.
Class: Metabolism > Amino acid metabolism

## Arginine succinyltransferase pathway, arginine => glutamate (module M00879, complete in this genome)
1) L-Arginine => N2-Succinyl-L-arginine. Succinyl-CoA + L-Arginine <=> CoA + N2-Succinyl-L-arginine (R00832, EC 2.3.1.109). Catalysed by arginine N-succinyltransferase: astA (Pvag_1115).
2) N2-Succinyl-L-arginine => N2-Succinyl-L-ornithine. N2-Succinyl-L-arginine + 2 H2O <=> N2-Succinyl-L-ornithine + CO2 + 2 Ammonia (R04189, EC 3.5.3.23). Catalysed by succinylarginine dihydrolase: astB (Pvag_1117).
3) N2-Succinyl-L-ornithine => N-Succinyl-L-glutamate 5-semialdehyde. N2-Succinyl-L-ornithine + 2-Oxoglutarate <=> N-Succinyl-L-glutamate 5-semialdehyde + L-Glutamate (R04217, EC 2.6.1.81). Catalysed by succinylornithine aminotransferase: astC (Pvag_1114).
4) N-Succinyl-L-glutamate 5-semialdehyde => N-Succinyl-L-glutamate. N-Succinyl-L-glutamate 5-semialdehyde + NAD+ + H2O <=> N-Succinyl-L-glutamate + NADH + H+ (R05049, EC 1.2.1.71). Catalysed by succinylglutamic semialdehyde dehydrogenase: astD (Pvag_1116).
5) N-Succinyl-L-glutamate => L-Glutamate. N-Succinyl-L-glutamate + H2O <=> L-Glutamate + Succinate (R00411, EC 3.5.1.96). Catalysed by succinylglutamate desuccinylase: astE (Pvag_1118).

## Polyamine biosynthesis, arginine => agmatine => putrescine => spermidine (module M00133, complete in this genome)
1) L-Arginine => Agmatine. L-Arginine <=> Agmatine + CO2 (R00566, EC 4.1.1.19). Catalysed by arginine decarboxylase: speA (Pvag_2552).
2) Agmatine => Putrescine. Agmatine + H2O <=> Putrescine + Urea (R01157, EC 3.5.3.11). Catalysed by agmatinase: speB (Pvag_2551).
3) New starting compound: S-Adenosyl-L-methionine => S-Adenosylmethioninamine. S-Adenosyl-L-methionine + H+ <=> S-Adenosylmethioninamine + CO2 (R00178, EC 4.1.1.50). Catalysed by S-adenosylmethionine decarboxylase: speD (Pvag_0167).
4) S-Adenosylmethioninamine + Putrescine => Spermidine. S-Adenosylmethioninamine + Putrescine <=> 5'-Methylthioadenosine + Spermidine (R01920, EC 2.5.1.16). Catalysed by spermidine synthase: speE (Pvag_0168).

## Proline biosynthesis, glutamate => proline (module M00015, complete in this genome)
1) L-Glutamate => L-Glutamyl 5-phosphate. ATP + L-Glutamate <=> ADP + L-Glutamyl 5-phosphate (R00239, EC 2.7.2.11). Catalysed by glutamate 5-kinase: proB (Pvag_0282).
2) L-Glutamyl 5-phosphate => L-Glutamate 5-semialdehyde. L-Glutamate 5-semialdehyde + Orthophosphate + NADP+ <=> L-Glutamyl 5-phosphate + NADPH + H+ (R03313, EC 1.2.1.41). Catalysed by glutamate-5-semialdehyde dehydrogenase: proA (Pvag_0283).
3) L-Glutamate 5-semialdehyde <=> (S)-1-Pyrroline-5-carboxylate. L-Glutamate 5-semialdehyde <=> (S)-1-Pyrroline-5-carboxylate + H2O (R03314). Non-enzymatic.
4) (S)-1-Pyrroline-5-carboxylate <=> L-Proline. L-Proline + NADP+ <=> (S)-1-Pyrroline-5-carboxylate + NADPH + H+ (R01251, EC 1.5.1.2). Catalysed by pyrroline-5-carboxylate reductase: proC (Pvag_0316).

## Proline degradation, proline => glutamate (module M00970, complete in this genome)
1) L-Proline => (S)-1-Pyrroline-5-carboxylate. L-Proline + Quinone <=> (S)-1-Pyrroline-5-carboxylate + Hydroquinone (R01253, EC 1.5.5.2). Catalysed by RHH-type transcriptional regulator, proline utilization regulon repressor / proline dehydrogenase / delta 1-pyrroline-5-carboxylate dehydrogenase: putA (Pvag_1746).
2) (S)-1-Pyrroline-5-carboxylate <=> L-Glutamate 5-semialdehyde. L-Glutamate 5-semialdehyde <=> (S)-1-Pyrroline-5-carboxylate + H2O (R03314). Non-enzymatic.
3) L-Glutamate 5-semialdehyde => L-Glutamate. L-Glutamate 5-semialdehyde + NADP+ + H2O <=> L-Glutamate + NADPH + H+ (R13148, EC 1.2.1.88). Catalysed by RHH-type transcriptional regulator, proline utilization regulon repressor / proline dehydrogenase / delta 1-pyrroline-5-carboxylate dehydrogenase: putA.

## GABA biosynthesis, prokaryotes, putrescine => GABA (module M00136, partly present)
1) Putrescine => gamma-L-Glutamylputrescine. ATP + L-Glutamate + Putrescine <=> ADP + Orthophosphate + gamma-L-Glutamylputrescine (R07414, EC 6.3.1.11). Catalysed by gamma-glutamylputrescine synthase: ycjK (Pvag_1945).
2) gamma-L-Glutamylputrescine => gamma-Glutamyl-gamma-aminobutyraldehyde. gamma-L-Glutamylputrescine + H2O + Oxygen <=> gamma-Glutamyl-gamma-aminobutyraldehyde + Ammonia + Hydrogen peroxide (R07415, EC 1.4.3.-). Catalysed by gamma-glutamylputrescine oxidase: ordl3 (Pvag_1948).
3) gamma-Glutamyl-gamma-aminobutyraldehyde => 4-(L-gamma-Glutamylamino)butanoate. Reaction R07417 or R07418. No gene is listed for this step.
4) 4-(L-gamma-Glutamylamino)butanoate => 4-Aminobutanoate. 4-(L-gamma-Glutamylamino)butanoate + H2O <=> 4-Aminobutanoate + L-Glutamate (R07419, EC 3.5.1.94). Catalysed by gamma-glutamyl-gamma-aminobutyrate hydrolase: ycjL (Pvag_1946).

## Further reactions
- N4-Acetylaminobutanal => 4-Acetamidobutanoate. N4-Acetylaminobutanal + NAD+ + H2O <=> 4-Acetamidobutanoate + NADH + H+ (R05050, EC 1.2.1.3). Catalysed by aldehyde dehydrogenase (NAD+): aldH (Pvag_1888).
- (S)-1-Pyrroline-5-carboxylate <=> L-Proline. L-Proline + NAD+ <=> (S)-1-Pyrroline-5-carboxylate + NADH + H+ (R01248, EC 1.5.1.2). Catalysed by pyrroline-5-carboxylate reductase: proC.
- L-Ornithine => Putrescine. L-Ornithine <=> Putrescine + CO2 (R00670, EC 4.1.1.17). Catalysed by ornithine decarboxylase: speF (Pvag_2577).
- 4-Guanidinobutanamide => 4-Guanidinobutanoate. 4-Guanidinobutanamide + H2O <=> 4-Guanidinobutanoate + Ammonia (R03180, EC 3.5.1.4). Catalysed by amidase: ami (Pvag_pPag20174).
- 4-Aminobutyraldehyde => 4-Aminobutanoate. 4-Aminobutyraldehyde + NADP+ + H2O <=> 4-Aminobutanoate + NADPH + H+ (R01986, EC 1.2.1.3). Catalysed by aldehyde dehydrogenase (NAD+): aldH.
- 4-Aminobutyraldehyde => 4-Aminobutanoate. 4-Aminobutyraldehyde + NAD+ + H2O <=> 4-Aminobutanoate + NADH + H+ (R02549, EC 1.2.1.3). Catalysed by aldehyde dehydrogenase (NAD+): aldH.
- Putrescine => N-Acetylputrescine. Acetyl-CoA + Putrescine <=> CoA + N-Acetylputrescine (R01154, EC 2.3.1.57). Catalysed by diamine N-acetyltransferase: speG (Pvag_2351).
- Creatinine => N-Methylhydantoin. Creatinine + H2O <=> N-Methylhydantoin + Ammonia (R02922, EC 3.5.4.21). Catalysed by cytosine/creatinine deaminase: codA (Pvag_2928).
- N-Methylhydantoin <=> N-Carbamoylsarcosine. ATP + N-Methylhydantoin + 2 H2O <=> ADP + Orthophosphate + N-Carbamoylsarcosine (R03187, EC 3.5.2.14). Catalysed by N-methylhydantoinase A: hyuA (Pvag_1874); N-methylhydantoinase B: hyuB (Pvag_1873).
- L-Glutamate 5-semialdehyde => L-Glutamate. L-Glutamate 5-semialdehyde + NAD+ + H2O <=> L-Glutamate + NADH + H+ (R00245, EC 1.2.1.88). Catalysed by RHH-type transcriptional regulator, proline utilization regulon repressor / proline dehydrogenase / delta 1-pyrroline-5-carboxylate dehydrogenase: putA.
- (S)-1-Pyrroline-5-carboxylate => L-Glutamate. (S)-1-Pyrroline-5-carboxylate + NAD+ + 2 H2O <=> L-Glutamate + NADH + H+ (R00707, EC 1.2.1.88). Catalysed by RHH-type transcriptional regulator, proline utilization regulon repressor / proline dehydrogenase / delta 1-pyrroline-5-carboxylate dehydrogenase: putA.
- L-1-Pyrroline-3-hydroxy-5-carboxylate => Hydroxyproline. Hydroxyproline + NAD+ <=> L-1-Pyrroline-3-hydroxy-5-carboxylate + NADH + H+ (R03291, EC 1.5.1.2). Catalysed by pyrroline-5-carboxylate reductase: proC.
- L-1-Pyrroline-3-hydroxy-5-carboxylate => Hydroxyproline. Hydroxyproline + NADP+ <=> L-1-Pyrroline-3-hydroxy-5-carboxylate + NADPH + H+ (R03293, EC 1.5.1.2). Catalysed by pyrroline-5-carboxylate reductase: proC.
- L-4-Hydroxyglutamate semialdehyde => L-erythro-4-Hydroxyglutamate. L-erythro-4-Hydroxyglutamate + NADH + H+ <=> L-4-Hydroxyglutamate semialdehyde + NAD+ + H2O (R05051, EC 1.2.1.88). Catalysed by RHH-type transcriptional regulator, proline utilization regulon repressor / proline dehydrogenase / delta 1-pyrroline-5-carboxylate dehydrogenase: putA.
- L-erythro-4-Hydroxyglutamate => (4R)-4-Hydroxy-2-oxoglutarate. L-erythro-4-Hydroxyglutamate + 2-Oxoglutarate <=> (4R)-4-Hydroxy-2-oxoglutarate + L-Glutamate (R05052, EC 2.6.1.1). Catalysed by aspartate aminotransferase: aspC (Pvag_0754).
- L-1-Pyrroline-3-hydroxy-5-carboxylate => L-erythro-4-Hydroxyglutamate. L-1-Pyrroline-3-hydroxy-5-carboxylate + NAD+ + 2 H2O <=> L-erythro-4-Hydroxyglutamate + NADH + H+ (R04444, EC 1.2.1.88). Catalysed by RHH-type transcriptional regulator, proline utilization regulon repressor / proline dehydrogenase / delta 1-pyrroline-5-carboxylate dehydrogenase: putA.
- L-1-Pyrroline-3-hydroxy-5-carboxylate => L-erythro-4-Hydroxyglutamate. L-1-Pyrroline-3-hydroxy-5-carboxylate + NADP+ + 2 H2O <=> L-erythro-4-Hydroxyglutamate + NADPH + H+ (R04445, EC 1.2.1.88). Catalysed by RHH-type transcriptional regulator, proline utilization regulon repressor / proline dehydrogenase / delta 1-pyrroline-5-carboxylate dehydrogenase: putA.

## Compounds on the reference map, across all species
Peptide; S-Adenosyl-L-methionine; Pyruvate; L-Glutamate; Glyoxylate; L-Arginine; L-Ornithine; Urea; Putrescine; L-Proline; Agmatine; Sarcosine; p-Coumaroyl-CoA; Creatine; Spermidine; 4-Aminobutanoate; Feruloyl-CoA; 5-Aminopentanoate; N-Carbamoylputrescine; L-Aspartate 4-semialdehyde; Nitric oxide; 4-Aminobutyraldehyde; Guanidinoacetate; Spermine; D-Proline; Creatinine; Homocarnosine; 1,3-Diaminopropane; 4-Guanidinobutanoate; N-Carbamoylsarcosine; 5-Amino-2-oxopentanoic acid; S-Adenosylmethioninamine; Hydroxyproline; L-Glutamate 5-semialdehyde; N-Acetyl-L-glutamate 5-semialdehyde; Nopaline; Phosphocreatine; N-Methylhydantoin; 4-Guanidinobutanal; N-Acetylputrescine; 4-Acetamidobutanoate; 4-Guanidinobutanamide; Phosphoguanidinoacetate; L-Glutamyl 5-phosphate; N2-Succinyl-L-arginine; Norspermidine; N2-Succinyl-L-ornithine; 1-Pyrroline-2-carboxylate; 5-Guanidino-2-oxopentanoate; (S)-1-Pyrroline-5-carboxylate; Octopine; L-1-Pyrroline-3-hydroxy-5-carboxylate; trans-3-Hydroxy-L-proline; N-Succinyl-L-glutamate; N-Succinyl-L-glutamate 5-semialdehyde; N(omega)-Hydroxyarginine; N4-Acetylaminobutanal; L-4-Hydroxyglutamate semialdehyde; L-Arginine phosphate; (4R)-4-Hydroxy-2-oxoglutarate; L-erythro-4-Hydroxyglutamate; Feruloylputrescine; gamma-L-Glutamylputrescine; gamma-Glutamyl-gamma-aminobutyraldehyde; 4-(L-gamma-Glutamylamino)butanoate; Carboxyspermidine; Carboxynorspermidine; p-Coumaroylputrescine; cis-3-Hydroxy-L-proline; N1-(3-Aminopropyl)agmatine; N1-[(S)-3-amino-3-carboxypropyl]agmatine

## Modules complete in this genome
- Polyamine biosynthesis, arginine => agmatine => putrescine => spermidine (M00133)
- Proline biosynthesis, glutamate => proline (M00015)
- Arginine succinyltransferase pathway, arginine => glutamate (M00879)
- Proline degradation, proline => glutamate (M00970)

## Related pathways
- Citrate cycle (TCA cycle); Arginine biosynthesis; Alanine, aspartate and glutamate metabolism; Glycine, serine and threonine metabolism; Cysteine and methionine metabolism; Lysine degradation; beta-Alanine metabolism; D-Amino acid metabolism; Glutathione metabolism; Glyoxylate and dicarboxylate metabolism; Butanoate metabolism; Pantothenate and CoA biosynthesis
